Pathway: Type I polyketide structures - Streptomyces coralus
KEGG pathway scoa01052
Organism: Streptomyces coralus (Prokaryotes > Bacteria > Actinomycetota > Streptomyces)
Genes are placed on KEGG's reference pathway by orthology. The organism may not use every step.
Class: Metabolism > Metabolism of terpenoids and polyketides

Genes
- QU709_17585: FkbM family methyltransferase [K16381]
